A KEGG organism pathway
Organism: Methylovirgula sp. HY1 (Prokaryotes > Bacteria > Alphaproteobacteria > Methylovirgula)
Projected from a reference pathway through KEGG orthologs, so not all of it need apply to this organism.
Only part of this genome's gene assignments is listed here.

Reaction sequence 1 (genes listed for only part of it)
1) Acetyl-CoA + Oxaloacetate <=> Citrate. Citrate + CoA <=> Acetyl-CoA + H2O + Oxaloacetate (R00351, EC 2.3.3.1, 2.3.3.5). Catalysed by citrate synthase: gltA_1 (MHY1_00613); 2-methylcitrate synthase: prpC (MHY1_02554).
2) Citrate <=> cis-Aconitate. Reaction R01325.
3) cis-Aconitate <=> Isocitrate. Reaction R01900.
4) Isocitrate => Glyoxylate. Isocitrate <=> Succinate + Glyoxylate (R00479, EC 4.1.3.1). Catalysed by isocitrate/methylisocitrate lyase: icl1 (MHY1_02232).
5) Acetyl-CoA + Glyoxylate => (S)-Malate. L-Malyl-CoA <=> Acetyl-CoA + Glyoxylate (R00473, EC 4.1.3.24). Catalysed by malyl-CoA/(S)-citramalyl-CoA lyase: mcl1 (MHY1_02393). Then: L-Malyl-CoA + H2O <=> (S)-Malate + CoA (R10612).
6) (S)-Malate <=> Oxaloacetate. (S)-Malate + NAD+ <=> Oxaloacetate + NADH + H+ (R00342, EC 1.1.1.37). Catalysed by malate dehydrogenase: mdh (MHY1_02732).

Reaction sequence 2 (genes listed for only part of it)
1) D-Ribulose 1,5-bisphosphate => 2-Phosphoglycolate + 3-Phospho-D-glycerate. D-Ribulose 1,5-bisphosphate + Oxygen <=> 3-Phospho-D-glycerate + 2-Phosphoglycolate (R03140, EC 4.1.1.39). Catalysed by ribulose-bisphosphate carboxylase large chain: cbbL (MHY1_01877); ribulose-bisphosphate carboxylase small chain: cbbS (MHY1_01876).
2) 2-Phosphoglycolate => Glycolate. 2-Phosphoglycolate + H2O <=> Glycolate + Orthophosphate (R01334, EC 3.1.3.18). Catalysed by phosphoglycolate phosphatase: gph (MHY1_00154).
3) Glycolate + Oxygen <=> Glyoxylate + Hydrogen peroxide (R00475, EC 1.1.3.15). Catalysed by glycolate dehydrogenase FAD-linked subunit: MHY1_01378; glycolate dehydrogenase FAD-binding subunit: MHY1_01377.
4) Hydrogen peroxide => Oxygen. 2 Hydrogen peroxide <=> Oxygen + 2 H2O (R00009, EC 1.11.1.6). Catalysed by catalase: katA (MHY1_00432), srpA (MHY1_02516).
5) From the product of step 3: Glyoxylate + L-Glutamate => 2-Oxoglutarate + Glycine. Glycine + 2-Oxoglutarate <=> Glyoxylate + L-Glutamate (R00372, EC 2.6.1.44). Catalysed by alanine-glyoxylate transaminase / serine-glyoxylate transaminase / serine-pyruvate transaminase: MHY1_03278.
- Alternative to step 5: Glyoxylate => Glycine. L-Alanine + Glyoxylate <=> Pyruvate + Glycine (R00369, EC 2.6.1.44). Catalysed by alanine-glyoxylate transaminase / serine-glyoxylate transaminase / serine-pyruvate transaminase: MHY1_03278.
6) Glycine => L-Serine. 5,10-Methylenetetrahydrofolate + Glycine + H2O <=> Tetrahydrofolate + L-Serine (R00945, EC 2.1.2.1). Catalysed by glycine hydroxymethyltransferase: glyA2 (MHY1_00486).
7) L-Serine + Glyoxylate <=> Hydroxypyruvate + Glycine (R00588, EC 2.6.1.45). Catalysed by alanine-glyoxylate transaminase / serine-glyoxylate transaminase / serine-pyruvate transaminase: MHY1_03278.
8) Hydroxypyruvate => D-Glycerate. D-Glycerate + NAD+ <=> Hydroxypyruvate + NADH + H+ (R01388, EC 1.1.1.29). Catalysed by glycerate dehydrogenase: hprA (MHY1_00364).
9) D-Glycerate => 3-Phospho-D-glycerate. Reaction R01514.
10) From the product of step 7: Glycine => Ammonia. Glycine + Tetrahydrofolate + NAD+ <=> 5,10-Methylenetetrahydrofolate + Ammonia + CO2 + NADH + H+ (R01221, EC 1.4.1.27). Catalysed by dihydrolipoyl dehydrogenase: lpd_1 (MHY1_00662), lpd3 (MHY1_02738); glycine cleavage system T protein (aminomethyltransferase): gcvT (MHY1_01350); glycine cleavage system H protein: gcvH (MHY1_01351).

Further reactions
- Acetyl-CoA => Acetoacetyl-CoA. 2 Acetyl-CoA <=> CoA + Acetoacetyl-CoA (R00238, EC 2.3.1.9). Catalysed by acetyl-CoA C-acetyltransferase: phaA (MHY1_01650).
- L-erythro-3-Methylmalyl-CoA => Propanoyl-CoA + Glyoxylate. Propanoyl-CoA + Glyoxylate <=> L-erythro-3-Methylmalyl-CoA (R00934, EC 4.1.3.24). Catalysed by malyl-CoA/(S)-citramalyl-CoA lyase: mcl1.
- Propanoyl-CoA => (S)-Methylmalonyl-CoA. ATP + Propanoyl-CoA + HCO3- <=> ADP + Orthophosphate + (S)-Methylmalonyl-CoA (R01859, EC 6.4.1.3). Catalysed by propionyl-CoA carboxylase alpha subunit: accA1 (MHY1_00600); propionyl-CoA carboxylase beta subunit: pccB (MHY1_00599).
- Formate <=> CO2. Formate + NAD+ <=> H+ + CO2 + NADH (R00519, EC 1.17.1.9). Catalysed by formate dehydrogenase subunit gamma: fdoI (MHY1_00607).
- Oxalyl-CoA => Formyl-CoA. Oxalyl-CoA <=> Formyl-CoA + CO2 (R01908, EC 4.1.1.8). Catalysed by oxalyl-CoA decarboxylase: oxc (MHY1_01621).
- Formyl-CoA => Oxalyl-CoA + Formate. Formyl-CoA + Oxalate <=> Formate + Oxalyl-CoA (R07290, EC 2.8.3.16). Catalysed by formyl-CoA transferase: frc_1 (MHY1_01623), frc_2 (MHY1_01624).
- (S)-Malate => L-Malyl-CoA. ATP + (S)-Malate + CoA <=> ADP + Orthophosphate + L-Malyl-CoA (R01256, EC 6.2.1.9). Catalysed by malate-CoA ligase subunit alpha: mktB (MHY1_02392); malate-CoA ligase subunit beta: mktA (MHY1_02391).
- Glycolate => Glyoxylate. Glycolate + Acceptor <=> Glyoxylate + Reduced acceptor (R00476, EC 1.1.99.14). Catalysed by glycolate dehydrogenase FAD-linked subunit: MHY1_01378; glycolate dehydrogenase FAD-binding subunit: MHY1_01377.
- Glycolate <=> Glyoxylate. Glycolate + NAD+ <=> Glyoxylate + NADH + H+ (R00717, EC 1.1.1.29). Catalysed by glycerate dehydrogenase: hprA.
- L-Glutamate => L-Glutamine. ATP + L-Glutamate + Ammonia <=> ADP + Orthophosphate + L-Glutamine (R00253, EC 6.3.1.2). Catalysed by glutamine synthetase: glnA_1 (MHY1_00693), glnA_2 (MHY1_02611).
- D-Glycerate => 2-Phospho-D-glycerate. D-Glycerate + ATP <=> 2-Phospho-D-glycerate + ADP (R08572, EC 2.7.1.165). Catalysed by glycerate 2-kinase: gck (MHY1_00421).
- Acetate => Acetyl-CoA. ATP + Acetate + CoA <=> AMP + Diphosphate + Acetyl-CoA (R00235, EC 6.2.1.1). Catalysed by acetyl-CoA synthetase: acsA_1 (MHY1_02118).
- N-Formylderivatives => Formate. Formamide + H2O <=> Formate + Ammonia (R00524, EC 3.5.1.49). Catalysed by formamidase: fmdA (MHY1_p00116).

Name of this pathway: Glyoxylate and dicarboxylate metabolism - Methylovirgula sp. HY1
KEGG pathway mehy00630
Class: Metabolism > Carbohydrate metabolism

Modules complete in this genome
- Glyoxylate cycle (M00012)
